A KEGG organism pathway
Organism: Dolichospermum flos-aquae (Prokaryotes > Bacteria > Cyanobacteriota > Dolichospermum)
Projected from a reference pathway through KEGG orthologs, so not all of it need apply to this organism.

## Reactions
- Succinate semialdehyde => Succinate. Succinate semialdehyde + NAD+ + H2O <=> Succinate + NADH + H+ (R00713, EC 1.2.1.16). Catalysed by succinate-semialdehyde dehydrogenase / glutarate-semialdehyde dehydrogenase: HGD76_12820.
- Succinate semialdehyde => Succinate. Succinate semialdehyde + NADP+ + H2O <=> Succinate + NADPH + H+ (R00714, EC 1.2.1.16, 1.2.1.79). Catalysed by succinate-semialdehyde dehydrogenase / glutarate-semialdehyde dehydrogenase: HGD76_12820.
- Succinate <=> Fumarate. Quinone + Succinate <=> Hydroquinone + Fumarate (R02164, EC 1.3.5.1). Catalysed by succinate dehydrogenase flavoprotein subunit: HGD76_11245; succinate dehydrogenase iron-sulfur subunit: HGD76_15640; succinate dehydrogenase cytochrome b subunit: HGD76_05955.
- Pyruvate => (S)-2-Acetolactate. (S)-2-Acetolactate + CO2 <=> 2 Pyruvate (R00226, EC 2.2.1.6). Catalysed by acetolactate synthase I/II/III large subunit: HGD76_12825, ilvB (HGD76_21085); acetolactate synthase I/III small subunit: ilvN (HGD76_22040).
- Pyruvate => Acetyl-CoA. 2 Reduced ferredoxin + Acetyl-CoA + CO2 + 2 H+ <=> 2 Oxidized ferredoxin + Pyruvate + CoA (R01196, EC 1.2.7.1). Catalysed by pyruvate-ferredoxin/flavodoxin oxidoreductase: nifJ (HGD76_13395), nifJ (HGD76_17935).

## Compounds on the reference map, across all species
Pyruvate; Acetyl-CoA; L-Glutamate; 2-Oxoglutarate; Succinate; Succinyl-CoA; Fumarate; Methanol; Butanoyl-CoA; Acetoacetate; Acetone; Succinate semialdehyde; Butanoic acid; Acetoacetyl-CoA; 4-Aminobutanoate; (S)-3-Hydroxy-3-methylglutaryl-CoA; (R)-Malate; Diacetyl; (R)-Acetoin; Crotonoyl-CoA; 4-Hydroxybutanoic acid; (R)-3-Hydroxybutanoate; (S)-3-Hydroxybutanoyl-CoA; Maleic acid; Butanal; (S)-Acetoin; Propan-2-ol; Vinylacetyl-CoA; Glutaconyl-1-CoA; Butanoylphosphate; 2-Hydroxyglutarate; (R,R)-Butane-2,3-diol; (S,S)-Butane-2,3-diol; 2-Hydroxyglutaryl-CoA; (R)-3-Hydroxybutanoyl-CoA; (R)-3-((R)-3-Hydroxybutanoyloxy)butanoate; (S)-2-Acetolactate; 1-Butanol; Poly-beta-hydroxybutyrate; 3-Butynoate; 3-Butyn-1-al; 3-Butyn-1-ol; 4-Hydroxybutyryl-CoA; Methyl acetate; meso-2,3-Butanediol; Propane; Butane

Name of this pathway: Butanoate metabolism - Dolichospermum flos-aquae
KEGG pathway dfs00650
Class: Metabolism > Carbohydrate metabolism

## Related pathways
- Glycolysis / Gluconeogenesis; Citrate cycle (TCA cycle); Alanine, aspartate and glutamate metabolism; Arginine and proline metabolism; Pyruvate metabolism; Vitamin B6 metabolism
